Photosynthesis > calvin cycle > ribulose-1,5-bisphosphat carboxylase/oxygenase (RuBisCo) activity
Oryza sativa ssp. japonica, MapMan bin assignment (PLAZA 5.0)

Identifier: 1.2.1
Parent bin: Photosynthesis > calvin cycle
Child terms with annotated genes: Photosynthesis > calvin cycle > ribulose-1,5-bisphosphat carboxylase/oxygenase (RuBisCo) activity > RuBisCo heterodimer (7); Photosynthesis > calvin cycle > ribulose-1,5-bisphosphat carboxylase/oxygenase (RuBisCo) activity > RuBisCo assembly (16); Photosynthesis > calvin cycle > ribulose-1,5-bisphosphat carboxylase/oxygenase (RuBisCo) activity > RuBisCo regulation (4)

Photosynthesis > calvin cycle > ribulose-1,5-bisphosphat carboxylase/oxygenase (RuBisCo) activity > RuBisCo heterodimer (7):
- LOC4328326 (ribulose bisphosphate carboxylase small subunit, chloroplastic)
- LOC4352016 (ribulose bisphosphate carboxylase small subunit, chloroplastic 2-like)
- LOC4352021 (ribulose bisphosphate carboxylase small subunit, chloroplastic)
- LOC4351966 (ribulose bisphosphate carboxylase small chain, chloroplastic-like)
- Os12g0207600
- OsrbcL1
- Os12g0291200

Photosynthesis > calvin cycle > ribulose-1,5-bisphosphat carboxylase/oxygenase (RuBisCo) activity > RuBisCo assembly (16):
LOC107275738, LOC107277382, LOC4327993, LOC4330925, LOC4334513, LOC4339910, LOC4340394, LOC4340929, LOC4343652, LOC4345611, LOC4347161, LOC4348745, LOC4349426, LOC4351976, LOC9268167, Os06g0197550

Photosynthesis > calvin cycle > ribulose-1,5-bisphosphat carboxylase/oxygenase (RuBisCo) activity > RuBisCo regulation (4):
- LOC4333266 (CBBY-like protein)
- LOC4348208 (pentatricopeptide repeat-containing protein MRL1, chloroplastic)
- LOC9266797 (fructose-bisphosphate aldolase-lysine N-methyltransferase, chloroplastic)
- LOC4349782 (2-carboxy-D-arabinitol-1-phosphatase)
